Organism: Siminovitchia fortis. Proteins placed by automatic annotation (unreviewed entries).

Member: phenylacetate--CoA ligase (EC 6.2.1.30). Genes: D4N35_009700 (A0A443IRT3)
  2-phenylacetate + ATP + CoA = phenylacetyl-CoA + AMP + diphosphate [RHEA:20956]

Pathway: phenylacetate degradation (aromatic compound metabolism) in Siminovitchia fortis.
